Protein biosynthesis > ribosome biogenesis > large ribosomal subunit (LSU) > LSU proteome > component RPL7a
Musa acuminata, MapMan bin assignment (PLAZA 5.0)

Identifier: 17.1.2.1.6
Parent bin: Protein biosynthesis > ribosome biogenesis > large ribosomal subunit (LSU) > LSU proteome

Genes assigned to this bin (5):
Ma10_g14300, Ma06_g16150, Ma06_g24100, Ma03_g03410, Ma06_g00680
